Pathway: Sulfur metabolism - Mycobacteroides abscessus subsp. massiliense CCUG 48898 = JCM 15300
KEGG pathway mabl00920
Organism: Mycobacteroides abscessus subsp. massiliense CCUG 48898 = JCM 15300 (Prokaryotes > Bacteria > Actinomycetota > Mycobacteroides)
Projected from a reference pathway through KEGG orthologs, so not all of it need apply to this organism.
Class: Metabolism > Energy metabolism

Assimilatory sulfate reduction, sulfate => H2S (module M00176, complete in this genome):
1) Sulfate <=> Adenylyl sulfate. ATP + Sulfate <=> Diphosphate + Adenylyl sulfate (R00529, EC 2.7.7.4). Catalysed by bifunctional enzyme CysN/CysC: MMASJCM_1564, MMASJCM_4268; sulfate adenylyltransferase subunit 1: MMASJCM_1682; sulfate adenylyltransferase subunit 2: MMASJCM_1565, MMASJCM_1683, MMASJCM_4267.
2) Adenylyl sulfate => 3'-Phosphoadenylyl sulfate. ATP + Adenylyl sulfate <=> ADP + 3'-Phosphoadenylyl sulfate (R00509, EC 2.7.1.25). Catalysed by bifunctional enzyme CysN/CysC: MMASJCM_1564, MMASJCM_4268.
3) 3'-Phosphoadenylyl sulfate => Sulfite. Thioredoxin + 3'-Phosphoadenylyl sulfate <=> Thioredoxin disulfide + Sulfite + Adenosine 3',5'-bisphosphate (R02021, EC 1.8.4.8). Catalysed by phosphoadenosine phosphosulfate reductase: MMASJCM_1684.
4) Sulfite <=> Hydrogen sulfide. Hydrogen sulfide + 3 NADP+ + 3 H2O <=> Sulfite + 3 NADPH + 3 H+ (R00858, EC 1.8.1.2). Catalysed by sulfite reductase (NADPH) flavoprotein alpha-component: MMASJCM_2381, MMASJCM_2432, MMASJCM_2438. Alternatively: Hydrogen sulfide + 6 Oxidized ferredoxin + 3 H2O <=> Sulfite + 6 Reduced ferredoxin + 6 H+ (R00859, EC 1.8.7.1). Catalysed by sulfite reductase (ferredoxin): MMASJCM_1685.

Further reactions:
- Thiosulfate => Tetrathionate. 2 Thiosulfate + Decylubiquinone <=> Tetrathionate + Decylubiquinol (R07177, EC 1.8.5.2). Catalysed by thiosulfate dehydrogenase (quinone): MMASJCM_4800.
- 3'-Phosphoadenylyl sulfate => Adenylyl sulfate. 3'-Phosphoadenylyl sulfate + H2O <=> Adenylyl sulfate + Orthophosphate (R00508, EC 3.1.3.7). Catalysed by 3'(2'), 5'-bisphosphate nucleotidase: MMASJCM_2064; bifunctional oligoribonuclease and PAP phosphatase NrnA: MMASJCM_3130.
- O-Succinyl-L-homoserine + Hydrogen sulfide => Succinate + L-Homocysteine. O-Succinyl-L-homoserine + Hydrogen sulfide <=> L-Homocysteine + Succinate (R01288, EC 2.5.1.48, 2.5.1.-). Catalysed by cystathionine gamma-synthase: MMASJCM_1223; O-succinylhomoserine sulfhydrylase: MMASJCM_4329.
- Hydrogen sulfide => Polysulfide. n Hydrogen sulfide + n Quinone <=> Polysulfide + n Hydroquinone (R10152, EC 1.8.5.4). Catalysed by sulfide:quinone oxidoreductase: MMASJCM_4803.
- Thiosulfate => Sulfite. Thiosulfate + Cyanide ion <=> Sulfite + Thiocyanate (R01931, EC 2.8.1.1). Catalysed by thiosulfate/3-mercaptopyruvate sulfurtransferase: MMASJCM_0074, MMASJCM_0731, MMASJCM_3640.
- L-Homoserine => O-Succinyl-L-homoserine. Succinyl-CoA + L-Homoserine <=> CoA + O-Succinyl-L-homoserine (R01777, EC 2.3.1.46). Catalysed by homoserine O-acetyltransferase/O-succinyltransferase: MMASJCM_3689.
- Alkanesulfonate => Sulfite. Alkanesulfonate + Reduced FMN + Oxygen <=> Aldehyde + FMN + Sulfite + H2O (R07210, EC 1.14.14.5). Catalysed by alkanesulfonate monooxygenase: MMASJCM_2172.
- Dimethyl sulfone => Methanesulfonic acid. Dimethyl sulfone + 2 Reduced FMN + 2 Oxygen <=> Methanesulfonic acid + Formaldehyde + 2 FMN + 2 H2O (R10203, EC 1.14.14.35). Catalysed by dimethylsulfone monooxygenase: MMASJCM_1084.
- Methanesulfonic acid => Sulfite. Methanesulfonic acid + Reduced FMN + Oxygen <=> FMN + Sulfite + H2O + Formaldehyde (R10206, EC 1.14.14.34, 1.14.14.5). Catalysed by alkanesulfonate monooxygenase: MMASJCM_2172.

Other genes on the map:
- MMASJCM_1676: sulfate and thiosulfate binding protein CysP [K23163]
- MMASJCM_4508: sulfate and thiosulfate binding protein CysP [K23163]
- MMASJCM_1677: sulfate transport system permease protein CysT [K02046]
- MMASJCM_1678: sulfate transport system permease protein CysW [K02047]
- MMASJCM_1679: sulfate and thiosulfate import ATP-binding protein CysA [K02045; EC 7.3.2.3]
- MMASJCM_2128: taurine-binding periplasmic protein TauA [K15551]
- MMASJCM_2127: ABC-type nitrate sulfonate bicarbonate transport system [K15552]
- MMASJCM_2129: ABC-type nitrate sulfonate bicarbonate transport system [K10831; EC 7.6.2.7]
- MMASJCM_2171: alkanesulfonates-binding protein [K15553]
- MMASJCM_2196: organosulfonate ABC transporter substrate-binding protein [K15553]
- MMASJCM_2169: alkanesulfonates transport system permease protein [K15554]
- MMASJCM_2197: organosulfonate ABC transporter permease protein [K15554]
- MMASJCM_2170: alkanesulfonates ABC transporter ATP-binding protein [K15555; EC 7.6.2.14]
- MMASJCM_2198: organosulfonate ABC transporter ATP-binding protein [K15555; EC 7.6.2.14]

Modules complete in this genome:
- Assimilatory sulfate reduction, sulfate => H2S (M00176)
